EMBL GEMs Pseudonocardia acaciae DSM 45401: Phosphate and sulfur
Organism: Pseudonocardia acaciae DSM 45401
7 reactions and 1 gene.
The model file names no subsystems; reactions are grouped by the subsystem or pathway that their identifiers have in BiGG, VMH, KEGG or MetaCyc, so a group may be only a fragment of its pathway.

- O2 + Ethanesulfonate + Flavin mononucleotide reduced -> Acetaldehyde + FMN + H+ + H2O + Sulfite in the cytosol. FMN dependent monooxygenase  ethanesulfonate, encoded by WP_028927502.1.
- Methanesulfonate + O2 + Flavin mononucleotide reduced -> Formaldehyde + FMN + H+ + H2O + Sulfite in the cytosol. FmnRD dependent monooxygenase  methanesulfonate, encoded by WP_028927502.1.
- O2 + Butanesulfonate + Flavin mononucleotide reduced -> Butanal + FMN + H+ + H2O + Sulfite in the cytosol. FMN dependent monooxygenase  butanesulfonate, encoded by WP_028927502.1.
- O2 + Flavin mononucleotide reduced + Hexanesulfonate -> FMN + H+ + H2O + Sulfite + Hexanal in the cytosol. FMN dependent monooxygenase  hexanesulfonate, encoded by WP_028927502.1.
- O2 + Taurine + Flavin mononucleotide reduced -> FMN + H+ + H2O + Sulfite + Aminoacetaldehyde in the cytosol. FMN dependent monooxygenase  taurine, encoded by WP_028927502.1.
- O2 + Flavin mononucleotide reduced + Sulfoacetate -> FMN + Glyoxylate + H+ + H2O + Sulfite in the cytosol. FMN dependent monooxygenase  sulfoacetate, encoded by WP_028927502.1.
- O2 + Flavin mononucleotide reduced + Isethionate -> FMN + Glycolaldehyde + H+ + H2O + Sulfite in the cytosol. FMN dependent monooxygenase  isethionate, encoded by WP_028927502.1.